Organism: Brachypodium distachyon
Source: PlantRegMap
Method: promoter scan with the factor's binding motif, no further support

Genes with the motif in their promoter (340):
Bradi1g01174, Bradi1g01645, Bradi1g02735, Bradi1g02790, Bradi1g04620, Bradi1g06636, Bradi1g06638, Bradi1g07210, Bradi1g07492, Bradi1g08150, Bradi1g09230, Bradi1g09420, Bradi1g11950, Bradi1g12042, Bradi1g12350, Bradi1g13930, Bradi1g14260, Bradi1g14986, Bradi1g15410, Bradi1g16787, Bradi1g17430, Bradi1g18230, Bradi1g19050, Bradi1g19210, Bradi1g19940,
Bradi1g19950, Bradi1g20470, Bradi1g20765, Bradi1g21237, Bradi1g21570, Bradi1g21755, Bradi1g22425, Bradi1g23560, Bradi1g24010, Bradi1g24597, Bradi1g24630, Bradi1g25712, Bradi1g26380, Bradi1g26603, Bradi1g27090, Bradi1g27874, Bradi1g28400, Bradi1g29425, Bradi1g29443, Bradi1g29510, Bradi1g31010, Bradi1g31721, Bradi1g32380, Bradi1g35604, Bradi1g35608,
Bradi1g36160, Bradi1g36480, Bradi1g37365, Bradi1g37370, Bradi1g43166, Bradi1g43833, Bradi1g43836, Bradi1g45011, Bradi1g45347, Bradi1g45861, Bradi1g47614, Bradi1g48600, Bradi1g49285, Bradi1g49303, Bradi1g49972, Bradi1g50963, Bradi1g51070, Bradi1g53476, Bradi1g53630, Bradi1g54055, Bradi1g55100, Bradi1g55300, Bradi1g57000, Bradi1g57002, Bradi1g57100,
Bradi1g58500, Bradi1g58874, Bradi1g61750, Bradi1g61910, Bradi1g62020, Bradi1g62700, Bradi1g64550, Bradi1g65432, Bradi1g65710, Bradi1g66390, Bradi1g66893, Bradi1g67505, Bradi1g68630, Bradi1g68970, Bradi1g69740, Bradi1g71082, Bradi1g71350, Bradi1g71833, Bradi1g72286, Bradi1g72290, Bradi1g72566, Bradi1g76020, Bradi1g76070, Bradi1g77500, Bradi1g77870,
Bradi2g00540, Bradi2g01106, Bradi2g01460, Bradi2g01920, Bradi2g03103, Bradi2g03777, Bradi2g07700, Bradi2g08350, Bradi2g08490, Bradi2g08826, Bradi2g09475, Bradi2g11577, Bradi2g12745, Bradi2g12857, Bradi2g13416, Bradi2g15565, Bradi2g15874, Bradi2g17520, Bradi2g17606, Bradi2g18310, Bradi2g19500, Bradi2g19857, Bradi2g20640, Bradi2g22680, Bradi2g22730,
Bradi2g23120, Bradi2g24090, Bradi2g24260, Bradi2g25475, Bradi2g26515, Bradi2g26640, Bradi2g27170, Bradi2g31083, Bradi2g31590, Bradi2g31735, Bradi2g31887, Bradi2g33590, Bradi2g33900, Bradi2g33925, Bradi2g34540, Bradi2g36862, Bradi2g37540, Bradi2g37770, Bradi2g41675, Bradi2g41680, Bradi2g42090, Bradi2g45130, Bradi2g45220, Bradi2g45380, Bradi2g46900,
Bradi2g48050, Bradi2g52022, Bradi2g52566, Bradi2g52830, Bradi2g54390, Bradi2g55040, Bradi2g55077, Bradi2g55620, Bradi2g55680, Bradi2g55710, Bradi2g56826, Bradi2g59350, Bradi2g60370, Bradi2g61310, Bradi2g61387, Bradi2g62330, Bradi3g01750, Bradi3g02670, Bradi3g03874, Bradi3g03970, Bradi3g05945, Bradi3g06076, Bradi3g07170, Bradi3g07196, Bradi3g07860,
Bradi3g07960, Bradi3g08010, Bradi3g08655, Bradi3g09585, Bradi3g10266, Bradi3g11200, Bradi3g11408, Bradi3g12490, Bradi3g13110, Bradi3g13435, Bradi3g13487, Bradi3g13887, Bradi3g14420, Bradi3g14705, Bradi3g16180, Bradi3g16790, Bradi3g18460, Bradi3g18912, Bradi3g19473, Bradi3g20130, Bradi3g20530, Bradi3g21175, Bradi3g21640, Bradi3g21690, Bradi3g21742,
Bradi3g22070, Bradi3g23263, Bradi3g24441, Bradi3g24550, Bradi3g27450, Bradi3g27847, Bradi3g28302, Bradi3g28648, Bradi3g29125, Bradi3g29550, Bradi3g31712, Bradi3g32480, Bradi3g33200, Bradi3g34099, Bradi3g34110, Bradi3g34355, Bradi3g34375, Bradi3g35370, Bradi3g35830, Bradi3g36101, Bradi3g36546, Bradi3g36960, Bradi3g38807, Bradi3g39640, Bradi3g40395,
Bradi3g40400, Bradi3g41202, Bradi3g41900, Bradi3g41920, Bradi3g43070, Bradi3g43660, Bradi3g44010, Bradi3g44520, Bradi3g44900, Bradi3g45424, Bradi3g46557, Bradi3g46960, Bradi3g47041, Bradi3g47067, Bradi3g47530, Bradi3g49580, Bradi3g50480, Bradi3g50625, Bradi3g52070, Bradi3g52220, Bradi3g52290, Bradi3g52330, Bradi3g53270, Bradi3g55130, Bradi3g55436,
Bradi3g55440, Bradi3g57083, Bradi3g60300, Bradi4g00950, Bradi4g03130, Bradi4g03655, Bradi4g03932, Bradi4g04260, Bradi4g04657, Bradi4g04947, Bradi4g05390, Bradi4g06750, Bradi4g08887, Bradi4g08942, Bradi4g09235, Bradi4g09490, Bradi4g10064, Bradi4g11320, Bradi4g12615, Bradi4g15410, Bradi4g15467, Bradi4g16021, Bradi4g16460, Bradi4g18363, Bradi4g18820,
Bradi4g19220, Bradi4g19560, Bradi4g21912, Bradi4g22080, Bradi4g22262, Bradi4g23500, Bradi4g26082, Bradi4g26790, Bradi4g27050, Bradi4g27460, Bradi4g27607, Bradi4g27787, Bradi4g28640, Bradi4g30200, Bradi4g30360, Bradi4g31227, Bradi4g31690, Bradi4g32485, Bradi4g32580, Bradi4g33051, Bradi4g35650, Bradi4g36540, Bradi4g37993, Bradi4g38250, Bradi4g38910,
Bradi4g39920, Bradi4g40333, Bradi4g41240, Bradi4g41702, Bradi4g43743, Bradi4g44157, Bradi4g44167, Bradi5g01055, Bradi5g01235, Bradi5g01240, Bradi5g02160, Bradi5g02214, Bradi5g02322, Bradi5g02780, Bradi5g02815, Bradi5g02836, Bradi5g02952, Bradi5g04020, Bradi5g04330, Bradi5g07435, Bradi5g10225, Bradi5g10531, Bradi5g11360, Bradi5g13840, Bradi5g14023,
Bradi5g14040, Bradi5g15640, Bradi5g17240, Bradi5g17290, Bradi5g17295, Bradi5g17680, Bradi5g21387, Bradi5g21830, Bradi5g22040, Bradi5g22290, Bradi5g23115, Bradi5g23307, Bradi5g23473, Bradi5g26972, Bradi5g27377

Regulon: Bradi2g08287 targets
